Organism: Lactiplantibacillus plantarum ZJ316, genome GCF_000338115.2 (Bacilli); 16 of 20 orthologous groups of one pathway present.

- PurF, Glutamine phosphoribosylpyrophosphate amidotransferase (COG0034; EC 2.4.2.14): ZJ316_RS12555 (WP_015380734.1, 484 aa)
  5-phospho-beta-D-ribosylamine + L-glutamate + diphosphate = 5-phospho-alpha-D-ribose 1-diphosphate + L-glutamine + H2O
- PurD, Phosphoribosylamine-glycine ligase (COG0151; EC 6.3.4.13): ZJ316_RS12535 (WP_027822325.1, 413 aa)
  5-phospho-beta-D-ribosylamine + glycine + ATP = N(1)-(5-phospho-beta-D-ribosyl)glycinamide + ADP + phosphate + H(+)
- PurN, Folate-dependent phosphoribosylglycinamide formyltransferase (COG0299; EC 2.1.2.2): ZJ316_RS12545 (WP_003645867.1, 192 aa)
  N(1)-(5-phospho-beta-D-ribosyl)glycinamide + (6R)-10-formyltetrahydrofolate = N(2)-formyl-N(1)-(5-phospho-beta-D-ribosyl)glycinamide + (6S)-5,6,7,8-tetrahydrofolate + H(+)
- PurL1, Phosphoribosylformylglycinamidine (FGAM) synthase, synthetase domain (COG0046; EC 6.3.5.3): ZJ316_RS12560 (WP_015380735.1, 739 aa)
  N(2)-formyl-N(1)-(5-phospho-beta-D-ribosyl)glycinamide + L-glutamine + ATP + H2O = 2-formamido-N(1)-(5-O-phospho-beta-D-ribosyl)acetamidine + L-glutamate + ADP + phosphate + H(+)
- PurL2, Phosphoribosylformylglycinamidine (FGAM) synthase, glutamine amidotransferase domain (COG0047; EC 6.3.5.3): ZJ316_RS12565 (WP_015380736.1, 226 aa)
  N(2)-formyl-N(1)-(5-phospho-beta-D-ribosyl)glycinamide + L-glutamine + ATP + H2O = 2-formamido-N(1)-(5-O-phospho-beta-D-ribosyl)acetamidine + L-glutamate + ADP + phosphate + H(+)
- PurS, Phosphoribosylformylglycinamidine (FGAM) synthase, PurS subunit (COG1828; EC 6.3.5.3): ZJ316_RS12570 (WP_003642588.1, 84 aa)
  N(2)-formyl-N(1)-(5-phospho-beta-D-ribosyl)glycinamide + L-glutamine + ATP + H2O = 2-formamido-N(1)-(5-O-phospho-beta-D-ribosyl)acetamidine + L-glutamate + ADP + phosphate + H(+)
- PurM, Phosphoribosylaminoimidazole (AIR) synthetase (COG0150; EC 6.3.3.1): ZJ316_RS12550 (WP_015380733.1, 341 aa)
  2-formamido-N(1)-(5-O-phospho-beta-D-ribosyl)acetamidine + ATP = 5-amino-1-(5-phospho-beta-D-ribosyl)imidazole + ADP + phosphate + H(+)
- PurK, Phosphoribosylaminoimidazole carboxylase (NCAIR synthetase) (COG0026; EC 6.3.4.18): ZJ316_RS05620 (WP_003641337.1, 389 aa), ZJ316_RS12580 (WP_015380738.1, 376 aa)
  5-amino-1-(5-phospho-beta-D-ribosyl)imidazole + hydrogencarbonate + ATP = 5-carboxyamino-1-(5-phospho-D-ribosyl)imidazole + ADP + phosphate + 2 H(+)
- PurE, Phosphoribosylcarboxyaminoimidazole (NCAIR) mutase (COG0041; EC 5.4.99.18): ZJ316_RS12585 (WP_003645861.1, 160 aa)
  5-carboxyamino-1-(5-phospho-D-ribosyl)imidazole + H(+) = 5-amino-1-(5-phospho-D-ribosyl)imidazole-4-carboxylate
- PurC, Phosphoribosylaminoimidazole-succinocarboxamide (SAICAR) synthase (COG0152; EC 6.3.2.6): ZJ316_RS12575 (WP_015380737.1, 243 aa)
  5-amino-1-(5-phospho-D-ribosyl)imidazole-4-carboxylate + L-aspartate + ATP = (2S)-2-[5-amino-1-(5-phospho-beta-D-ribosyl)imidazole-4-carboxamido]succinate + ADP + phosphate + 2 H(+)
- PurB, Adenylosuccinate lyase (COG0015; EC 4.3.2.2): ZJ316_RS14830 (WP_003645480.1, 432 aa)
  (1) N(6)-(1,2-dicarboxyethyl)-AMP = fumarate + AMP. (2) (2S)-2-[5-amino-1-(5-phospho-beta-D-ribosyl)imidazole-4-carboxamido]succinate = 5-amino-1-(5-phospho-beta-D-ribosyl)imidazole-4-carboxamide + fumarate
- PurH, Phosphoribosylaminoimidazolecarboxamide formyltransferase (AICAR transformylase) (COG0138; EC 2.1.2.3): ZJ316_RS12540 (WP_011101892.1, 510 aa)
  (6R)-10-formyltetrahydrofolate + 5-amino-1-(5-phospho-beta-D-ribosyl)imidazole-4-carboxamide = 5-formamido-1-(5-phospho-D-ribosyl)imidazole-4-carboxamide + (6S)-5,6,7,8-tetrahydrofolate
- PurA, Adenylosuccinate synthase (COG0104; EC 6.3.4.4): ZJ316_RS14835 (WP_015381012.1, 429 aa)
  IMP + L-aspartate + GTP = N(6)-(1,2-dicarboxyethyl)-AMP + GDP + phosphate + 2 H(+)
- GuaB, IMP dehydrogenase/GMP reductase (COG0516; EC 1.1.1.205): ZJ316_RS14530 (WP_003642427.1, 383 aa), ZJ316_RS14840 (WP_003645478.1, 323 aa)
  IMP + NAD(+) + H2O = XMP + NADH + H(+)
- GuaA1, GMP synthase, glutamine amidotransferase domain (COG0518; EC 6.3.5.2): ZJ316_RS01385 (WP_015379618.1, 222 aa), ZJ316_RS04580 (WP_003645774.1, 518 aa)
  XMP + L-glutamine + ATP + H2O = GMP + L-glutamate + AMP + diphosphate + 2 H(+)
- GuaA2, GMP synthase, PP-ATPase domain/subunit (COG0519; EC 6.3.5.2): ZJ316_RS04580 (WP_003645774.1, 518 aa)
  XMP + L-glutamine + ATP + H2O = GMP + L-glutamate + AMP + diphosphate + 2 H(+)
Not found in this genome: PurT (COG0027), PurU (COG0788), PurP (COG1759), PurO (COG3363)

Pathway or system: Purine biosynthesis.
